Oxidative phosphorylation in Burkholderia pseudomallei K96243

Class: Energy metabolism. Proteins placed by automatic annotation (unreviewed entries).

Member: cytochrome-c oxidase (EC 7.1.1.9). Genes: BPSS0086 (Q63P60), BPSL0722 (Q63X18), ctaD (BPSL0454, Q63XT6)
  4 Fe(II)-[cytochrome c] + O2 + 8 H(+)(in) = 4 Fe(III)-[cytochrome c] + 2 H2O + 4 H(+)(out) [RHEA:11436]
